Klebsiella planticola 2024CK-01508

Carbohydrate-active enzymes of this genome, by CAZy family (locus or protein name [GenBank protein]).
Taxonomy ID: 575
Lineage: cellular organisms; Bacteria; Pseudomonadati; Pseudomonadota; Gammaproteobacteria; Enterobacterales; Enterobacteriaceae; Klebsiella
Glycoside Hydrolases (GH) in 75 proteins; GlycosylTransferases (GT) in 45 proteins; Polysaccharide Lyases (PL) in 6 proteins; Carbohydrate Esterases (CE) in 5 proteins; Carbohydrate-Binding Modules (CBM) in 13 proteins

GH1 (7): ACGBX2_20985 [XMF08328.1]; ACGBX2_06610 [XMF10716.1]; ACGBX2_12640 [XMF11813.1]; ACGBX2_08280 [XMF11028.1]; ACGBX2_19160 [XMF07993.1]; ACGBX2_04175 [XMF10285.1]; ACGBX2_05355 [XMF10493.1]
GH2 (1): ACGBX2_13265 [XMF11923.1]
GH3 (3): ACGBX2_16165 [XMF07435.1]; ACGBX2_17565 (NagZ) [XMF07700.1]; ACGBX2_08320 (BglX) [XMF11036.1]
GH4 (5): ACGBX2_09605 [XMF11271.1]; ACGBX2_00070 [XMF09530.1]; ACGBX2_00450 [XMF09597.1]; ACGBX2_16375 [XMF07476.1]; ACGBX2_25680 [XMF09182.1]
GH5 (1): ACGBX2_13625 [XMF11987.1]
GH8 (2): ACGBX2_01115 (BcsZ) [XMF09718.1]; ACGBX2_01065 [XMF09709.1]
GH13 (4): ACGBX2_25045 (TreC) [XMF09063.1]; ACGBX2_03585 (fragment) [XMF12081.1]; ACGBX2_09820 (AmyA) [XMF11308.1]; ACGBX2_00835 [XMF09670.1]
GH18 (1): ACGBX2_16585 [XMF07516.1]
GH20 (2): ACGBX2_09360 [XMF11227.1]; ACGBX2_25020 [XMF09059.1]
GH23 (6): ACGBX2_23885 (SltY) [XMF08864.1]; ACGBX2_07395 [XMF10857.1]; ACGBX2_25965 [XMF09237.1]; ACGBX2_06330 (MltF) [XMF10663.1]; ACGBX2_03800 (MltC) [XMF10212.1]; ACGBX2_10515 (EmtA) [XMF11429.1]
GH23+CBM50+CBM50 (1): ACGBX2_22705 (MltD) [XMF08648.1]
GH24 (2): ACGBX2_19525 [XMF08064.1]; ACGBX2_17090 [XMF07613.1]
GH28 (2): ACGBX2_14365 (fragment) [XMF07108.1]; ACGBX2_17815 [XMF07747.1]
GH31 (1): ACGBX2_19130 [XMF07987.1]
GH32 (2): ACGBX2_20970 [XMF08326.1]; ACGBX2_04645 [XMF10364.1]
GH36 (2): ACGBX2_02855 [XMF10048.1]; ACGBX2_27130 [XMF09434.1]
GH37 (2): ACGBX2_01175 [XMF09729.1]; ACGBX2_10530 [XMF11432.1]
GH42 (2): ACGBX2_21645 [XMF08449.1]; ACGBX2_25200 [XMF09093.1]
GH43 (1): ACGBX2_23290 [XMF08752.1]
GH43+CBM91 (3): ACGBX2_08265 [XMF11026.1]; ACGBX2_24870 [XMF09031.1]; ACGBX2_24635 [XMF08998.1]
GH53 (1): ACGBX2_21650 [XMF08450.1]
GH77 (1): ACGBX2_01720 (MalQ) [XMF09834.1]
GH88 (1): ACGBX2_03560 [XMF10175.1]
GH102 (1): ACGBX2_04865 (MltA) [XMF10398.1]
GH103 (1): ACGBX2_05445 (MltB) [XMF10509.1]
GH104 (1): ACGBX2_07305 [XMF10839.1]
GH105 (1): ACGBX2_09985 [XMF11334.1]
GH108 (2): ACGBX2_16810 [XMF07560.1]; ACGBX2_12215 [XMF11738.1]
GH127 (1): ACGBX2_00810 [XMF09665.1]
GH154 (1): ACGBX2_03550 [XMF10173.1]
GH186 (2): ACGBX2_17775 (MdoG) [XMF07741.1]; ACGBX2_14950 [XMF07214.1]
GHnc (5): ACGBX2_15975 [XMF07399.1]; ACGBX2_13495 [XMF11966.1]; ACGBX2_28315 [XMF12441.1]; ACGBX2_09515 [XMF11254.1]; ACGBX2_00840 [XMF09671.1]
GT2 (13): ACGBX2_01430 [XMF09778.1]; ACGBX2_00620 [XMF09628.1]; ACGBX2_01355 (ArnC) [XMF09763.1]; ACGBX2_00695 [XMF09643.1]; ACGBX2_08805 [XMF11125.1]; ACGBX2_08800 [XMF11124.1]; ACGBX2_01105 (BcsA) [XMF09716.1]; ACGBX2_22535 [XMF08616.1]; ACGBX2_08795 [XMF11123.1]; ACGBX2_08695 [XMF11104.1]; ACGBX2_17770 (MdoH) [XMF07740.1]; ACGBX2_00630 [XMF09630.1]; ACGBX2_01045 (BcsA) [XMF09706.1]
GT4 (5): ACGBX2_08715 [XMF11108.1]; ACGBX2_22545 [XMF08618.1]; ACGBX2_22540 [XMF08617.1]; ACGBX2_00640 [XMF09632.1]; ACGBX2_00635 [XMF09631.1]
GT4+GT4 (1): ACGBX2_08790 [XMF11122.1]
GT5 (2): ACGBX2_15555 (GlgA) [XMF07324.1]; ACGBX2_01680 (GlgA) [XMF09826.1]
GT9 (4): ACGBX2_00645 (RfaQ) [XMF09633.1]; ACGBX2_00675 (RfaF) [XMF09639.1]; ACGBX2_16945 [XMF07587.1]; ACGBX2_00670 (RfaC) [XMF09638.1]
GT19 (1): ACGBX2_22855 (LpxB) [XMF08670.1]
GT20 (1): ACGBX2_09970 (OtsA) [XMF11331.1]
GT26 (1): ACGBX2_26700 (WecG) [XMF09361.1]
GT28 (1): ACGBX2_23390 (MurG) [XMF08772.1]
GT30 (1): ACGBX2_00625 (WaaA) [XMF09629.1]
GT35 (3): ACGBX2_15550 (GlgP) [XMF07323.1]; ACGBX2_01685 (GlgP) [XMF09827.1]; ACGBX2_01715 (MalP) [XMF09833.1]
GT51 (4): ACGBX2_01815 (MrcA) [XMF09853.1]; ACGBX2_23010 (MrcB) [XMF08699.1]; ACGBX2_06485 (PbpC) [XMF10692.1]; ACGBX2_02535 (MtgA) [XMF09988.1]
GT56 (1): ACGBX2_26710 [XMF09363.1]
GT73 (1): ACGBX2_00665 [XMF09637.1]
GT83 (1): ACGBX2_01370 (ArnT) [XMF09766.1]
GT84+GH189+GH94 (1): ACGBX2_15030 [XMF07227.1]
GT119 (2): ACGBX2_20235 (MrdB) [XMF08188.1]; ACGBX2_23395 (FtsW) [XMF08773.1]
GT120 (1): ACGBX2_26705 (WzyE) [XMF09362.1]
GT121 (1): ACGBX2_00660 [XMF09636.1]
PL9 (1): ACGBX2_27475 [XMF09497.1]
PL17 (1): ACGBX2_10335 [XMF11398.1]
PL22 (2): ACGBX2_04655 [XMF10366.1]; ACGBX2_04620 [XMF10359.1]
PL38 (2): ACGBX2_10340 [XMF11399.1]; ACGBX2_10365 [XMF11404.1]
CE4 (1): ACGBX2_18195 (PuuE) [XMF07816.1]
CE8 (1): ACGBX2_19440 [XMF08049.1]
CE9 (2): ACGBX2_02870 (NagA) [XMF10051.1]; ACGBX2_20085 (NagA) [XMF08165.1]
CE11 (1): ACGBX2_23360 (LpxC) [XMF08766.1]
CBM34+GH13 (1): ACGBX2_22080 (MalZ) [XMF08530.1]
CBM41+CBM48+GH13 (1): ACGBX2_23025 (PulA) [XMF08702.1]
CBM48+GH13 (3): ACGBX2_01670 (GlgX) [XMF09824.1]; ACGBX2_15565 (GlgB) [XMF07326.1]; ACGBX2_01665 (GlgB) [XMF09823.1]
CBM50 (3): ACGBX2_05170 (NlpD) [XMF10456.1]; ACGBX2_10075 (MepM) [XMF11352.1]; ACGBX2_04245 (ActS) [XMF10298.1]